Biosynthesis of unsaturated fatty acids - Candidatus Nitrotoga sp. AM1P
KEGG pathway nim01040
Organism: Candidatus Nitrotoga sp. AM1P (Prokaryotes > Bacteria > Betaproteobacteria > Nitrotoga)
Projected from a reference pathway through KEGG orthologs, so not all of it need apply to this organism.
Class: Metabolism > Lipid metabolism

[Reactions]
Palmitoyl-CoA => Hexadecanoic acid. Palmitoyl-CoA + H2O <=> CoA + Hexadecanoic acid (R01274, EC 3.1.2.2, 3.1.2.-). Catalysed by acyl-CoA thioesterase I: W01_09580; acyl-CoA thioesterase: W01_02040.
Stearoyl-CoA => Oleoyl-CoA. Stearoyl-CoA + 2 Ferrocytochrome b5 + Oxygen + 2 H+ <=> Oleoyl-CoA + 2 Ferricytochrome b5 + 2 H2O (R02222, EC 1.14.19.1). Catalysed by stearoyl-CoA desaturase (Delta-9 desaturase): W01_14830.
Palmitoyl-CoA => Palmitoleoyl-CoA. Palmitoyl-CoA + 2 Ferrocytochrome b5 + Oxygen + 2 H+ <=> Palmitoleoyl-CoA + 2 Ferricytochrome b5 + 2 H2O (R12173, EC 1.14.19.1). Catalysed by stearoyl-CoA desaturase (Delta-9 desaturase): W01_14830.
